# Amino acid metabolism > aspartate group amino acid biosynthesis > aspartate-derived amino acids > methionine > S-methylmethionine cycle > homocysteine S-methyltransferase

Organism: Lotus japonicus
Source: MapMan bin assignment (MapMan store resource 543)

Genes assigned to this bin (3):
- lotjagi1g1v0716600
- lotjagi2g1v0277100
- lotjagi5g1v0311700

Identifier: 4.2.2.6.3.1
Parent bin: Amino acid metabolism > aspartate group amino acid biosynthesis > aspartate-derived amino acids > methionine > S-methylmethionine cycle
